A KEGG organism pathway
Organism: Exiguobacterium mexicanum (Prokaryotes > Bacteria > Bacilli > Exiguobacterium)
The steps and any description are KEGG's general ones. This genome's genes are matched to them by orthology.
Only part of this genome's gene assignments is listed here.

Reactions:
* Digalactosylceramide => Galactosylceramide. Digalactosylceramide + H2O <=> Galactosylceramide + D-Galactose (R04019, EC 3.2.1.22). Catalysed by alpha-galactosidase: ACNOIU_03065.
* alpha-D-Galactosyl-(1->4)-beta-D-galactosyl-(1->4)-beta-D-glucosyl-(1<->1)-ceramide => Lactosylceramide. alpha-D-Galactosyl-(1->4)-beta-D-galactosyl-(1->4)-beta-D-glucosyl-(1<->1)-ceramide + H2O <=> D-Galactose + Lactosylceramide (R03618, EC 3.2.1.22). Catalysed by alpha-galactosidase: ACNOIU_03065.

Name of this pathway: Sphingolipid metabolism - Exiguobacterium mexicanum
KEGG pathway emex00600
Class: Metabolism > Lipid metabolism
